EMBL GEMs Paracoccus sediminis DSM 26170: Glyoxylate and dicarboxylate metabolism
Organism: Paracoccus sediminis DSM 26170
3 reactions and 6 genes.
The model file names no subsystems; reactions are grouped by the subsystem or pathway that their identifiers have in BiGG, VMH, KEGG or MetaCyc, so a group may be only a fragment of its pathway.

reaction | equation | compartment | EC | gene rule | PMID
GLYCTO1: Glycolate oxidase | Glycolate + O2 -> Glyoxylate + Hydrogen peroxide | cytosol | 1.1.3.15 | WP_089386836.1 and WP_089386837.1 and WP_089386838.1 | -
GLXO1: Glyoxylate oxidase | Glyoxylate + H2O + NAD+ -> 2 H+ + NADH + Oxalate | cytosol | - | WP_089386972.1 or WP_089387256.1 | -
GLXO3r: Glyoxylate dehydrogenase | Glyoxylate + H2O + O2 -> H+ + Hydrogen peroxide + Oxalate | cytosol | 1.2.3.5 | WP_089387744.1 | -